# One carbon pool by folate - Bartonella heixiaziensis
KEGG pathway bhx00670
Organism: Bartonella heixiaziensis (Prokaryotes > Bacteria > Alphaproteobacteria > Bartonella)
The steps and any description are KEGG's general ones. This genome's genes are matched to them by orthology.
Only part of this genome's gene assignments is listed here.
Class: Metabolism > Metabolism of cofactors and vitamins

[Methionine degradation (module M00035, partly present)]
1. L-Methionine => S-Adenosyl-L-methionine. Orthophosphate + Diphosphate + S-Adenosyl-L-methionine <=> ATP + L-Methionine + H2O (R00177, EC 2.5.1.6). Catalysed by S-adenosylmethionine synthetase: metK (ACRPOS_000540).
2. S-Adenosyl-L-methionine => S-Adenosyl-L-homocysteine. Reaction R04858.
3. S-Adenosyl-L-homocysteine => L-Homocysteine. S-Adenosyl-L-homocysteine + H2O <=> Adenosine + L-Homocysteine (R00192, EC 3.13.2.1). Catalysed by adenosylhomocysteinase: ahcY (ACRPOS_008740).
4. L-Serine + L-Homocysteine => L-Cystathionine. Reaction R01290.

[Further reactions]
5,10-Methylenetetrahydrofolate <=> 5,10-Methenyltetrahydrofolate. 5,10-Methylenetetrahydrofolate + NADP+ <=> 5,10-Methenyltetrahydrofolate + NADPH (R01220, EC 1.5.1.5). Catalysed by methylenetetrahydrofolate dehydrogenase (NADP+) / methenyltetrahydrofolate cyclohydrolase: folD (ACRPOS_001340).
5,10-Methenyltetrahydrofolate <=> 10-Formyltetrahydrofolate. 5,10-Methenyltetrahydrofolate + H2O <=> 10-Formyltetrahydrofolate + H+ (R01655, EC 3.5.4.9). Catalysed by methylenetetrahydrofolate dehydrogenase (NADP+) / methenyltetrahydrofolate cyclohydrolase: folD.
Tetrahydrofolate <=> 5,10-Methylenetetrahydrofolate. [Protein]-S8-aminomethyldihydrolipoyllysine + Tetrahydrofolate <=> Dihydrolipoylprotein + 5,10-Methylenetetrahydrofolate + Ammonia (R04125, EC 2.1.2.10). Catalysed by glycine cleavage system T protein (aminomethyltransferase): gcvT (ACRPOS_006380).
5,10-Methenyltetrahydrofolate => Folinic acid. Folinic acid <=> 5,10-Methenyltetrahydrofolate + H2O (R02300, EC 2.1.2.10). Catalysed by glycine cleavage system T protein (aminomethyltransferase): gcvT.
10-Formyltetrahydrofolate <=> Tetrahydrofolate. 10-Formyltetrahydrofolate + 1-(5'-Phosphoribosyl)-5-amino-4-imidazolecarboxamide <=> Tetrahydrofolate + 1-(5'-Phosphoribosyl)-5-formamido-4-imidazolecarboxamide (R04560, EC 2.1.2.3). Catalysed by phosphoribosylaminoimidazolecarboxamide formyltransferase / IMP cyclohydrolase: purH (ACRPOS_008205).

[Other genes on the map]
lpdA (ACRPOS_002315): dihydrolipoyl dehydrogenase [K00382; EC 1.8.1.4]
lpdA (ACRPOS_008475): dihydrolipoyl dehydrogenase [K00382; EC 1.8.1.4]
